Organism: Targowskia paracuniculus. Proteins placed by automatic annotation (unreviewed entries).

Sub-pathway: KDO(2)-lipid A from CMP-3-deoxy-D-manno-octulosonate and lipid IV(A)
Step 3 of 4: Kdo2-lipid IVA acyltransferase (EC 2.3.1.241). Genes: lpxL (B0187_05390, A0A1T0ARR0)
  an alpha-Kdo-(2->4)-alpha-Kdo-(2->6)-lipid IVA + a fatty acyl-[ACP] = an alpha-Kdo-(2->4)-alpha-Kdo-(2->6)-(acyl)-lipid IVA + holo-[ACP] [RHEA:69396]
Step 4 of 4: acyl-Kdo2-lipid IVA acyltransferase (EC 2.3.1.243). Genes: lpxM (B0187_02360, A0A1T0AUH8)
  an alpha-Kdo-(2->4)-alpha-Kdo-(2->6)-(acyl)-lipid IVA + a fatty acyl-[ACP] = an alpha-Kdo-(2->4)-alpha-Kdo-(2->6)-lipid A + holo-[ACP] [RHEA:69400]

Not placed at a step:
Other members. Genes: acpP (B0187_02635, A0A1T0AT57)

Pathway: KDO(2)-lipid A biosynthesis (glycolipid biosynthesis) in Targowskia paracuniculus.
